# Redox homeostasis > tocopherol biosynthesis > phytyl-phosphate kinase (VTE6)

Organism: Solanum lycopersicum
Source: MapMan bin assignment (MapMan store resource 539)

Genes assigned to this bin (1):
- Solyc07g062180

Identifier: 10.6.8
Parent bin: Redox homeostasis > tocopherol biosynthesis
